Isoleucine, leucine, valine biosynthesis in Methylomarinovum caldicuralii IT-9

Genome GCF_033126985.1 (Gammaproteobacteria); 9 of 11 orthologous groups present.

- IlvB, Acetolactate synthase large subunit (COG0028; EC 2.2.1.6): MCIT9_RS02905 (WP_317705930.1, 576 aa)
  2 pyruvate + H(+) = (2S)-2-acetolactate + CO2
- IlvH, Acetolactate synthase small subunit (COG0440; EC 2.2.1.6): MCIT9_RS02900 (WP_317705929.1, 164 aa)
  2 pyruvate + H(+) = (2S)-2-acetolactate + CO2
- IlvC, Ketol-acid reductoisomerase (COG0059; EC 1.1.1.86): MCIT9_RS02895 (WP_317705928.1, 338 aa)
  (1) (2R)-2,3-dihydroxy-3-methylbutanoate + NADP(+) = (2S)-2-acetolactate + NADPH + H(+). (2) (2R,3R)-2,3-dihydroxy-3-methylpentanoate + NADP(+) = (S)-2-ethyl-2-hydroxy-3-oxobutanoate + NADPH + H(+)
- IlvD, Dihydroxyacid dehydratase (COG0129; EC 4.2.1.9): MCIT9_RS11195 (WP_317704964.1, 565 aa)
  (2R)-2,3-dihydroxy-3-methylbutanoate = 3-methyl-2-oxobutanoate + H2O
- LeuA, Isopropylmalate synthase (COG0119; EC 2.3.3.13): MCIT9_RS02745 (WP_317705899.1, 515 aa), MCIT9_RS12220 (WP_317705152.1, 512 aa)
  3-methyl-2-oxobutanoate + acetyl-CoA + H2O = (2S)-2-isopropylmalate + CoA + H(+)
- LeuC, 3-isopropylmalate dehydratase large subunit (COG0065; EC 4.2.1.33): MCIT9_RS05985 (WP_317706495.1, 466 aa)
  (2R,3S)-3-isopropylmalate = (2S)-2-isopropylmalate
- LeuD, 3-isopropylmalate dehydratase small subunit (COG0066; EC 4.2.1.33): MCIT9_RS05990 (WP_317706496.1, 214 aa)
  (2R,3S)-3-isopropylmalate = (2S)-2-isopropylmalate
- IlvE, Branched-chain amino acid aminotransferase (COG0115; EC 2.6.1.42): MCIT9_RS01750 (WP_317705714.1, 282 aa), MCIT9_RS08070 (WP_317704397.1, 309 aa), MCIT9_RS09655 (WP_317704681.1, 271 aa)
  L-leucine + 2-oxoglutarate = 4-methyl-2-oxopentanoate + L-glutamate
- AspB, Alanine aminotransferase (COG0436; EC 2.6.1.2): MCIT9_RS04270 (WP_317706176.1, 394 aa), MCIT9_RS05340 (WP_317706376.1, 393 aa), MCIT9_RS09035 (WP_317704569.1, 399 aa), MCIT9_RS11310 (WP_317704987.1, 394 aa)
  L-alanine + 2-oxoglutarate = pyruvate + L-glutamate
Not found in this genome: IlvA (COG1171), TyrB (COG1448)
